Glyoxylate cycle in Jeotgalibacillus salarius

Class: Carbohydrate metabolism. Proteins placed by automatic annotation (unreviewed entries).

Sub-pathway: (S)-malate from isocitrate
Step 2 of 2: malate synthase (EC 2.3.3.9). Genes: glcB (E2626_09155, A0A4Y8LGE8)
  glyoxylate + acetyl-CoA + H2O = (S)-malate + CoA + H(+) [RHEA:18181]
